Fatty acid beta-oxidation in Nonomuraea montanisoli

Class: Lipid metabolism. Proteins placed by automatic annotation (unreviewed entries).

Member: 3-hydroxyacyl-CoA dehydrogenase (EC 1.1.1.35). Genes: HTZ77_05900 (A0A7Y6I3C9)
  a (3S)-3-hydroxyacyl-CoA + NAD(+) = a 3-oxoacyl-CoA + NADH + H(+) [RHEA:22432]
